DNA damage response > nucleotide excision repair (NER) > multi-functional TFIIh complex > core module > subunit TFB5
Zea mays, MapMan bin assignment (MapMan store resource 537)

Identifier: 14.6.3.2.7
Parent bin: DNA damage response > nucleotide excision repair (NER) > multi-functional TFIIh complex > core module

Genes assigned to this bin (2):
- Zm00001d031102
- LOC100281631 (REX1 DNA Repair family protein)
